Pathway: Lysine biosynthesis - Vitreoscilla stercoraria
KEGG pathway vst00300
Organism: Vitreoscilla stercoraria (Prokaryotes > Bacteria > Betaproteobacteria > Vitreoscilla)
Genes are placed on KEGG's reference pathway by orthology. The organism may not use every step.
Class: Metabolism > Amino acid metabolism

## Lysine biosynthesis, succinyl-DAP pathway, aspartate => lysine (module M00016, complete in this genome)
1) L-Aspartate => 4-Phospho-L-aspartate. ATP + L-Aspartate <=> ADP + 4-Phospho-L-aspartate (R00480, EC 2.7.2.4). Catalysed by aspartate kinase: LVJ81_07160.
2) 4-Phospho-L-aspartate => L-Aspartate 4-semialdehyde. L-Aspartate 4-semialdehyde + Orthophosphate + NADP+ <=> 4-Phospho-L-aspartate + NADPH + H+ (R02291, EC 1.2.1.11). Catalysed by aspartate-semialdehyde dehydrogenase: asd (LVJ81_02875).
3) L-Aspartate 4-semialdehyde => (2S,4S)-4-Hydroxy-2,3,4,5-tetrahydrodipicolinate. L-Aspartate 4-semialdehyde + Pyruvate <=> (2S,4S)-4-Hydroxy-2,3,4,5-tetrahydrodipicolinate + H2O (R10147, EC 4.3.3.7). Catalysed by 4-hydroxy-tetrahydrodipicolinate synthase: dapA (LVJ81_04485), dapA (LVJ81_08225).
4) (2S,4S)-4-Hydroxy-2,3,4,5-tetrahydrodipicolinate => 2,3,4,5-Tetrahydrodipicolinate. 2,3,4,5-Tetrahydrodipicolinate + NAD+ + H2O <=> (2S,4S)-4-Hydroxy-2,3,4,5-tetrahydrodipicolinate + NADH + H+ (R04198, EC 1.17.1.8). Catalysed by 4-hydroxy-tetrahydrodipicolinate reductase: dapB (LVJ81_07855). Alternatively: 2,3,4,5-Tetrahydrodipicolinate + NADP+ + H2O <=> (2S,4S)-4-Hydroxy-2,3,4,5-tetrahydrodipicolinate + NADPH + H+ (R04199, EC 1.17.1.8). Catalysed by 4-hydroxy-tetrahydrodipicolinate reductase: dapB.
5) 2,3,4,5-Tetrahydrodipicolinate => N-Succinyl-2-L-amino-6-oxoheptanedioate. Succinyl-CoA + 2,3,4,5-Tetrahydrodipicolinate + H2O <=> CoA + N-Succinyl-2-L-amino-6-oxoheptanedioate (R04365, EC 2.3.1.117). Catalysed by 2,3,4,5-tetrahydropyridine-2,6-dicarboxylate N-succinyltransferase: dapD (LVJ81_07835).
6) N-Succinyl-2-L-amino-6-oxoheptanedioate <=> N-Succinyl-LL-2,6-diaminoheptanedioate. N-Succinyl-LL-2,6-diaminoheptanedioate + 2-Oxoglutarate <=> N-Succinyl-2-L-amino-6-oxoheptanedioate + L-Glutamate (R04475, EC 2.6.1.17). Catalysed by acetylornithine/N-succinyldiaminopimelate aminotransferase: LVJ81_01960; N-succinyldiaminopimelate aminotransferase: dapC (LVJ81_08160).
7) N-Succinyl-LL-2,6-diaminoheptanedioate => LL-2,6-Diaminoheptanedioate. N-Succinyl-LL-2,6-diaminoheptanedioate + H2O <=> Succinate + LL-2,6-Diaminoheptanedioate (R02734, EC 3.5.1.18). Catalysed by succinyl-diaminopimelate desuccinylase: dapE (LVJ81_09735).
8) LL-2,6-Diaminoheptanedioate <=> meso-2,6-Diaminoheptanedioate (R02735, EC 5.1.1.7). Catalysed by diaminopimelate epimerase: dapF (LVJ81_08940).
9) meso-2,6-Diaminoheptanedioate => L-Lysine. meso-2,6-Diaminoheptanedioate <=> L-Lysine + CO2 (R00451, EC 4.1.1.20). Catalysed by diaminopimelate decarboxylase: lysA (LVJ81_11425).

## Further reactions
* 2-Oxoadipate <=> L-2-Aminoadipate. L-2-Aminoadipate + 2-Oxoglutarate <=> 2-Oxoadipate + L-Glutamate (R01939, EC 2.6.1.39). Catalysed by 2-aminoadipate transaminase: LVJ81_03675.
* meso-2,6-Diaminoheptanedioate => UDP-N-acetylmuramoyl-L-alanyl-gamma-D-glutamyl-meso-2,6-diaminopimelate. ATP + UDP-N-acetylmuramoyl-L-alanyl-D-glutamate + meso-2,6-Diaminoheptanedioate <=> ADP + Orthophosphate + UDP-N-acetylmuramoyl-L-alanyl-gamma-D-glutamyl-meso-2,6-diaminopimelate (R02788, EC 6.3.2.13). Catalysed by UDP-N-acetylmuramoyl-L-alanyl-D-glutamate--2,6-diaminopimelate ligase: LVJ81_01535.
* UDP-N-acetylmuramoyl-L-alanyl-gamma-D-glutamyl-meso-2,6-diaminopimelate => UDP-N-acetylmuramoyl-L-alanyl-D-glutamyl-6-carboxy-L-lysyl-D-alanyl-D-alanine. ATP + UDP-N-acetylmuramoyl-L-alanyl-gamma-D-glutamyl-meso-2,6-diaminopimelate + D-Alanyl-D-alanine <=> ADP + Orthophosphate + UDP-N-acetylmuramoyl-L-alanyl-D-glutamyl-6-carboxy-L-lysyl-D-alanyl-D-alanine (R04617, EC 6.3.2.10). Catalysed by UDP-N-acetylmuramoyl-tripeptide--D-alanyl-D-alanine ligase: LVJ81_01540.
* L-Homoserine <=> L-Aspartate 4-semialdehyde. L-Homoserine + NAD+ <=> L-Aspartate 4-semialdehyde + NADH + H+ (R01773, EC 1.1.1.3). Catalysed by homoserine dehydrogenase: LVJ81_03810.
* L-Homoserine <=> L-Aspartate 4-semialdehyde. L-Homoserine + NADP+ <=> L-Aspartate 4-semialdehyde + NADPH + H+ (R01775, EC 1.1.1.3). Catalysed by homoserine dehydrogenase: LVJ81_03810.

## Modules complete in this genome
* Lysine biosynthesis, succinyl-DAP pathway, aspartate => lysine (M00016)
